A KEGG organism pathway
Organism: Pediococcus pentosaceus ATCC 25745 (Prokaryotes > Bacteria > Bacilli > Pediococcus)
Projected from a reference pathway through KEGG orthologs, so not all of it need apply to this organism.

## Reactions
  Pyruvate => (S)-2-Acetolactate. (S)-2-Acetolactate + CO2 <=> 2 Pyruvate (R00226, EC 2.2.1.6). Catalysed by acetolactate synthase I/II/III large subunit: PEPE_0405.
  (S)-2-Acetolactate => (R)-Acetoin. (S)-2-Acetolactate <=> (R)-Acetoin + CO2 (R02948, EC 4.1.1.5). Catalysed by acetolactate decarboxylase: PEPE_0406.

Name of this pathway: C5-Branched dibasic acid metabolism - Pediococcus pentosaceus ATCC 25745
KEGG pathway ppe00660
Class: Metabolism > Carbohydrate metabolism
